MapMan bin: Cytoskeleton organisation > microtubular network > microtubule dynamics > microtubule (MT) plus-end-tracking > MT plus-end-tracking protein (GPT)
Species: Amborella trichopoda
Database: MapMan bin assignment (PLAZA 5.0)
Identifier: 20.1.5.1.2
Parent bin: Cytoskeleton organisation > microtubular network > microtubule dynamics > microtubule (MT) plus-end-tracking

Genes assigned to this bin (1):
- ATR1159G095
